Tetrahydrofolate interconversion in Streptomyces coelicoflavus

Class: One-carbon metabolism. Proteins placed by automatic annotation (unreviewed entries).

Member: glycine hydroxymethyltransferase (EC 2.1.2.1). Genes: glyA (G3I46_27865, A0A6N9UR89), glyA (G3I46_26690, A0A6N9UTX8), glyA (G3I46_35745, A0A6N9V016)
  (6R)-5,10-methylene-5,6,7,8-tetrahydrofolate + glycine + H2O = (6S)-5,6,7,8-tetrahydrofolate + L-serine [RHEA:15481]
Member: methylenetetrahydrofolate reductase (NADH) (EC 1.5.1.54); methylenetetrahydrofolate reductase [NAD(P)H] (EC 1.5.1.20). Genes: metF (G3I46_22855, A0A6N9UNS5)
  (6S)-5-methyl-5,6,7,8-tetrahydrofolate + NAD(+) = (6R)-5,10-methylene-5,6,7,8-tetrahydrofolate + NADH + H(+) [RHEA:19821]
Member: methylenetetrahydrofolate dehydrogenase (NADP(+)) (EC 1.5.1.5); methenyltetrahydrofolate cyclohydrolase (EC 3.5.4.9). Genes: folD (G3I46_16960, A0A6N9UKH2)
  (6R)-5,10-methylene-5,6,7,8-tetrahydrofolate + NADP(+) = (6R)-5,10-methenyltetrahydrofolate + NADPH [RHEA:22812]
  (6R)-5,10-methenyltetrahydrofolate + H2O = (6R)-10-formyltetrahydrofolate + H(+) [RHEA:23700]
